Organism: Phialocephala subalpina. Proteins placed by automatic annotation (unreviewed entries).

Other members. Genes: PAC_06645 (A0A1L7WVE6), PAC_09509 (A0A1L7X3M5), PAC_14019 (A0A1L7XGH1)

Pathway: oxidative phosphorylation (energy metabolism) in Phialocephala subalpina.
